Organism: Capsicum annuum
Source: MapMan bin assignment (PLAZA 5.0)

Genes assigned to this bin (1):
- CAN.G394.86

MapMan bin: Amino acid metabolism > biosynthesis > serine family > non-photorespiratory serine > phosphoserine phosphatase
Identifier: 4.1.4.1.3
Parent bin: Amino acid metabolism > biosynthesis > serine family > non-photorespiratory serine
